Lipid metabolism > lipid degradation > phospholipase activities > phospholipase A1 activities > phospholipase A1 (PC-PLA1)
Anthoceros agrestis, MapMan bin assignment (PLAZA 5.0)

Identifier: 5.7.2.1.1
Parent bin: Lipid metabolism > lipid degradation > phospholipase activities > phospholipase A1 activities

Genes assigned to this bin (2):
- AagrBONN_evm.TU.Sc2ySwM_117.1131
- AagrBONN_evm.TU.Sc2ySwM_369.199
